Triacylglycerol degradation in Xenopus laevis

Class: Glycerolipid metabolism. Proteins placed by automatic annotation (unreviewed entries).

Member: triacylglycerol lipase (EC 3.1.1.3); hormone-sensitive lipase (EC 3.1.1.79). Genes: lipe.L (A0A8J0QD49)
  a triacylglycerol + H2O = a diacylglycerol + a fatty acid + H(+) [RHEA:12044]
  1-(9Z-octadecenoyl)-glycerol + H2O = glycerol + (9Z)-octadecenoate + H(+) [RHEA:38487]
  1,2,3-tri-(9Z-octadecenoyl)-glycerol + H2O = di-(9Z)-octadecenoylglycerol + (9Z)-octadecenoate + H(+) [RHEA:38575]
  1,2-di-(9Z-octadecenoyl)-glycerol + (9Z)-octadecenoate + H(+) = 1,2,3-tri-(9Z-octadecenoyl)-glycerol + H2O [RHEA:38379]
  2-(9Z-octadecenoyl)-glycerol + H2O = glycerol + (9Z)-octadecenoate + H(+) [RHEA:38491]
  2-(5Z,8Z,11Z,14Z-eicosatetraenoyl)-glycerol + H2O = glycerol + (5Z,8Z,11Z,14Z)-eicosatetraenoate + H(+) [RHEA:26132]
  all-trans-retinyl hexadecanoate + H2O = all-trans-retinol + hexadecanoate + H(+) [RHEA:13933]
  a diacylglycerol + H2O = a monoacylglycerol + a fatty acid + H(+) [RHEA:32731]
  1,2-di-(9Z-octadecenoyl)-sn-glycerol + H2O = (9Z-octadecenoyl)-glycerol + (9Z)-octadecenoate + H(+) [RHEA:39935]
  2,3-di-(9Z)-octadecenoyl-sn-glycerol + H2O = 2-(9Z-octadecenoyl)-glycerol + (9Z)-octadecenoate + H(+) [RHEA:38383]
  1,2-di-(9Z-octadecenoyl)-glycerol + H2O = 2-(9Z-octadecenoyl)-glycerol + (9Z)-octadecenoate + H(+) [RHEA:38659]
  cholesteryl (9Z-octadecenoate) + H2O = cholesterol + (9Z)-octadecenoate + H(+) [RHEA:33875]
  1,3-di-(9Z-octadecenoyl)-glycerol + H2O = 1-(9Z-octadecenoyl)-glycerol + (9Z)-octadecenoate + H(+) [RHEA:39939]
  1-O-hexadecyl-2-acetyl-sn-glycerol + H2O = 1-O-hexadecyl-sn-glycerol + acetate + H(+) [RHEA:38563]
  1,2-di-(9Z-octadecenoyl)-glycerol + H2O = (9Z-octadecenoyl)-glycerol + (9Z)-octadecenoate + H(+) [RHEA:38455]
  a monoacylglycerol + H2O = glycerol + a fatty acid + H(+) [RHEA:15245]
Member: triacylglycerol lipase (EC 3.1.1.3); hormone-sensitive lipase (EC 3.1.1.79). Genes: lipe.L (A0A8J1L400)
  a triacylglycerol + H2O = a diacylglycerol + a fatty acid + H(+) [RHEA:12044]
  1-(9Z-octadecenoyl)-glycerol + H2O = glycerol + (9Z)-octadecenoate + H(+) [RHEA:38487]
  1,2,3-tri-(9Z-octadecenoyl)-glycerol + H2O = di-(9Z)-octadecenoylglycerol + (9Z)-octadecenoate + H(+) [RHEA:38575]
  1,2-di-(9Z-octadecenoyl)-glycerol + (9Z)-octadecenoate + H(+) = 1,2,3-tri-(9Z-octadecenoyl)-glycerol + H2O [RHEA:38379]
  2-(9Z-octadecenoyl)-glycerol + H2O = glycerol + (9Z)-octadecenoate + H(+) [RHEA:38491]
  2-(5Z,8Z,11Z,14Z-eicosatetraenoyl)-glycerol + H2O = glycerol + (5Z,8Z,11Z,14Z)-eicosatetraenoate + H(+) [RHEA:26132]
  1,2-di-(9Z-octadecenoyl)-glycerol + H2O = (9Z-octadecenoyl)-glycerol + (9Z)-octadecenoate + H(+) [RHEA:38455]
  2,3-di-(9Z)-octadecenoyl-sn-glycerol + H2O = 2-(9Z-octadecenoyl)-glycerol + (9Z)-octadecenoate + H(+) [RHEA:38383]
  1,2-di-(9Z-octadecenoyl)-glycerol + H2O = 2-(9Z-octadecenoyl)-glycerol + (9Z)-octadecenoate + H(+) [RHEA:38659]
  1,3-di-(9Z-octadecenoyl)-glycerol + H2O = 1-(9Z-octadecenoyl)-glycerol + (9Z)-octadecenoate + H(+) [RHEA:39939]
  cholesteryl (9Z-octadecenoate) + H2O = cholesterol + (9Z)-octadecenoate + H(+) [RHEA:33875]
  1-O-hexadecyl-2-acetyl-sn-glycerol + H2O = 1-O-hexadecyl-sn-glycerol + acetate + H(+) [RHEA:38563]
  1,2-di-(9Z-octadecenoyl)-sn-glycerol + H2O = (9Z-octadecenoyl)-glycerol + (9Z)-octadecenoate + H(+) [RHEA:39935]
  a diacylglycerol + H2O = a monoacylglycerol + a fatty acid + H(+) [RHEA:32731]
  a monoacylglycerol + H2O = glycerol + a fatty acid + H(+) [RHEA:15245]
  all-trans-retinyl hexadecanoate + H2O = all-trans-retinol + hexadecanoate + H(+) [RHEA:13933]
Member: triacylglycerol lipase (EC 3.1.1.3); hormone-sensitive lipase (EC 3.1.1.79). Genes: lipe.L (A0A8J1L5M1)
  a triacylglycerol + H2O = a diacylglycerol + a fatty acid + H(+) [RHEA:12044]
  1-(9Z-octadecenoyl)-glycerol + H2O = glycerol + (9Z)-octadecenoate + H(+) [RHEA:38487]
  1,2,3-tri-(9Z-octadecenoyl)-glycerol + H2O = di-(9Z)-octadecenoylglycerol + (9Z)-octadecenoate + H(+) [RHEA:38575]
  1,2-di-(9Z-octadecenoyl)-glycerol + (9Z)-octadecenoate + H(+) = 1,2,3-tri-(9Z-octadecenoyl)-glycerol + H2O [RHEA:38379]
  2-(9Z-octadecenoyl)-glycerol + H2O = glycerol + (9Z)-octadecenoate + H(+) [RHEA:38491]
  2-(5Z,8Z,11Z,14Z-eicosatetraenoyl)-glycerol + H2O = glycerol + (5Z,8Z,11Z,14Z)-eicosatetraenoate + H(+) [RHEA:26132]
  1-O-hexadecyl-2-acetyl-sn-glycerol + H2O = 1-O-hexadecyl-sn-glycerol + acetate + H(+) [RHEA:38563]
  all-trans-retinyl hexadecanoate + H2O = all-trans-retinol + hexadecanoate + H(+) [RHEA:13933]
  1,2-di-(9Z-octadecenoyl)-sn-glycerol + H2O = (9Z-octadecenoyl)-glycerol + (9Z)-octadecenoate + H(+) [RHEA:39935]
  a diacylglycerol + H2O = a monoacylglycerol + a fatty acid + H(+) [RHEA:32731]
  1,2-di-(9Z-octadecenoyl)-glycerol + H2O = (9Z-octadecenoyl)-glycerol + (9Z)-octadecenoate + H(+) [RHEA:38455]
  2,3-di-(9Z)-octadecenoyl-sn-glycerol + H2O = 2-(9Z-octadecenoyl)-glycerol + (9Z)-octadecenoate + H(+) [RHEA:38383]
  1,2-di-(9Z-octadecenoyl)-glycerol + H2O = 2-(9Z-octadecenoyl)-glycerol + (9Z)-octadecenoate + H(+) [RHEA:38659]
  1,3-di-(9Z-octadecenoyl)-glycerol + H2O = 1-(9Z-octadecenoyl)-glycerol + (9Z)-octadecenoate + H(+) [RHEA:39939]
  cholesteryl (9Z-octadecenoate) + H2O = cholesterol + (9Z)-octadecenoate + H(+) [RHEA:33875]
  a monoacylglycerol + H2O = glycerol + a fatty acid + H(+) [RHEA:15245]
Member: triacylglycerol lipase (EC 3.1.1.3); hormone-sensitive lipase (EC 3.1.1.79). Genes: lipe.S (A0A8J1LFP3)
  a triacylglycerol + H2O = a diacylglycerol + a fatty acid + H(+) [RHEA:12044]
  1-(9Z-octadecenoyl)-glycerol + H2O = glycerol + (9Z)-octadecenoate + H(+) [RHEA:38487]
  1,2,3-tri-(9Z-octadecenoyl)-glycerol + H2O = di-(9Z)-octadecenoylglycerol + (9Z)-octadecenoate + H(+) [RHEA:38575]
  1,2-di-(9Z-octadecenoyl)-glycerol + (9Z)-octadecenoate + H(+) = 1,2,3-tri-(9Z-octadecenoyl)-glycerol + H2O [RHEA:38379]
  2-(9Z-octadecenoyl)-glycerol + H2O = glycerol + (9Z)-octadecenoate + H(+) [RHEA:38491]
  2-(5Z,8Z,11Z,14Z-eicosatetraenoyl)-glycerol + H2O = glycerol + (5Z,8Z,11Z,14Z)-eicosatetraenoate + H(+) [RHEA:26132]
  1,2-di-(9Z-octadecenoyl)-sn-glycerol + H2O = (9Z-octadecenoyl)-glycerol + (9Z)-octadecenoate + H(+) [RHEA:39935]
  2,3-di-(9Z)-octadecenoyl-sn-glycerol + H2O = 2-(9Z-octadecenoyl)-glycerol + (9Z)-octadecenoate + H(+) [RHEA:38383]
  1,2-di-(9Z-octadecenoyl)-glycerol + H2O = 2-(9Z-octadecenoyl)-glycerol + (9Z)-octadecenoate + H(+) [RHEA:38659]
  1-O-hexadecyl-2-acetyl-sn-glycerol + H2O = 1-O-hexadecyl-sn-glycerol + acetate + H(+) [RHEA:38563]
  cholesteryl (9Z-octadecenoate) + H2O = cholesterol + (9Z)-octadecenoate + H(+) [RHEA:33875]
  all-trans-retinyl hexadecanoate + H2O = all-trans-retinol + hexadecanoate + H(+) [RHEA:13933]
  a diacylglycerol + H2O = a monoacylglycerol + a fatty acid + H(+) [RHEA:32731]
  a monoacylglycerol + H2O = glycerol + a fatty acid + H(+) [RHEA:15245]
  1,3-di-(9Z-octadecenoyl)-glycerol + H2O = 1-(9Z-octadecenoyl)-glycerol + (9Z)-octadecenoate + H(+) [RHEA:39939]
  1,2-di-(9Z-octadecenoyl)-glycerol + H2O = (9Z-octadecenoyl)-glycerol + (9Z)-octadecenoate + H(+) [RHEA:38455]
Member: triacylglycerol lipase (EC 3.1.1.3); hormone-sensitive lipase (EC 3.1.1.79). Genes: lipe.L (B3DLL3)
  a triacylglycerol + H2O = a diacylglycerol + a fatty acid + H(+) [RHEA:12044]
  1-(9Z-octadecenoyl)-glycerol + H2O = glycerol + (9Z)-octadecenoate + H(+) [RHEA:38487]
  1,2,3-tri-(9Z-octadecenoyl)-glycerol + H2O = di-(9Z)-octadecenoylglycerol + (9Z)-octadecenoate + H(+) [RHEA:38575]
  2-(9Z-octadecenoyl)-glycerol + H2O = glycerol + (9Z)-octadecenoate + H(+) [RHEA:38491]
  1,2-di-(9Z-octadecenoyl)-glycerol + (9Z)-octadecenoate + H(+) = 1,2,3-tri-(9Z-octadecenoyl)-glycerol + H2O [RHEA:38379]
  2-(5Z,8Z,11Z,14Z-eicosatetraenoyl)-glycerol + H2O = glycerol + (5Z,8Z,11Z,14Z)-eicosatetraenoate + H(+) [RHEA:26132]
  a monoacylglycerol + H2O = glycerol + a fatty acid + H(+) [RHEA:15245]
  a diacylglycerol + H2O = a monoacylglycerol + a fatty acid + H(+) [RHEA:32731]
  1-O-hexadecyl-2-acetyl-sn-glycerol + H2O = 1-O-hexadecyl-sn-glycerol + acetate + H(+) [RHEA:38563]
  cholesteryl (9Z-octadecenoate) + H2O = cholesterol + (9Z)-octadecenoate + H(+) [RHEA:33875]
  2,3-di-(9Z)-octadecenoyl-sn-glycerol + H2O = 2-(9Z-octadecenoyl)-glycerol + (9Z)-octadecenoate + H(+) [RHEA:38383]
  1,2-di-(9Z-octadecenoyl)-glycerol + H2O = 2-(9Z-octadecenoyl)-glycerol + (9Z)-octadecenoate + H(+) [RHEA:38659]
  1,3-di-(9Z-octadecenoyl)-glycerol + H2O = 1-(9Z-octadecenoyl)-glycerol + (9Z)-octadecenoate + H(+) [RHEA:39939]
  1,2-di-(9Z-octadecenoyl)-glycerol + H2O = (9Z-octadecenoyl)-glycerol + (9Z)-octadecenoate + H(+) [RHEA:38455]
  1,2-di-(9Z-octadecenoyl)-sn-glycerol + H2O = (9Z-octadecenoyl)-glycerol + (9Z)-octadecenoate + H(+) [RHEA:39935]
  all-trans-retinyl hexadecanoate + H2O = all-trans-retinol + hexadecanoate + H(+) [RHEA:13933]
Member: triacylglycerol lipase (EC 3.1.1.3); hormone-sensitive lipase (EC 3.1.1.79). Genes: lipe.S (A0A8J1LDJ4)
  a triacylglycerol + H2O = a diacylglycerol + a fatty acid + H(+) [RHEA:12044]
  1-(9Z-octadecenoyl)-glycerol + H2O = glycerol + (9Z)-octadecenoate + H(+) [RHEA:38487]
  1,2,3-tri-(9Z-octadecenoyl)-glycerol + H2O = di-(9Z)-octadecenoylglycerol + (9Z)-octadecenoate + H(+) [RHEA:38575]
  2-(9Z-octadecenoyl)-glycerol + H2O = glycerol + (9Z)-octadecenoate + H(+) [RHEA:38491]
  1,2-di-(9Z-octadecenoyl)-glycerol + (9Z)-octadecenoate + H(+) = 1,2,3-tri-(9Z-octadecenoyl)-glycerol + H2O [RHEA:38379]
  2-(5Z,8Z,11Z,14Z-eicosatetraenoyl)-glycerol + H2O = glycerol + (5Z,8Z,11Z,14Z)-eicosatetraenoate + H(+) [RHEA:26132]
  2,3-di-(9Z)-octadecenoyl-sn-glycerol + H2O = 2-(9Z-octadecenoyl)-glycerol + (9Z)-octadecenoate + H(+) [RHEA:38383]
  1,2-di-(9Z-octadecenoyl)-glycerol + H2O = 2-(9Z-octadecenoyl)-glycerol + (9Z)-octadecenoate + H(+) [RHEA:38659]
  1,3-di-(9Z-octadecenoyl)-glycerol + H2O = 1-(9Z-octadecenoyl)-glycerol + (9Z)-octadecenoate + H(+) [RHEA:39939]
  1,2-di-(9Z-octadecenoyl)-glycerol + H2O = (9Z-octadecenoyl)-glycerol + (9Z)-octadecenoate + H(+) [RHEA:38455]
  a diacylglycerol + H2O = a monoacylglycerol + a fatty acid + H(+) [RHEA:32731]
  all-trans-retinyl hexadecanoate + H2O = all-trans-retinol + hexadecanoate + H(+) [RHEA:13933]
  1,2-di-(9Z-octadecenoyl)-sn-glycerol + H2O = (9Z-octadecenoyl)-glycerol + (9Z)-octadecenoate + H(+) [RHEA:39935]
  1-O-hexadecyl-2-acetyl-sn-glycerol + H2O = 1-O-hexadecyl-sn-glycerol + acetate + H(+) [RHEA:38563]
  cholesteryl (9Z-octadecenoate) + H2O = cholesterol + (9Z)-octadecenoate + H(+) [RHEA:33875]
  a monoacylglycerol + H2O = glycerol + a fatty acid + H(+) [RHEA:15245]
Member: triacylglycerol lipase (EC 3.1.1.3); hormone-sensitive lipase (EC 3.1.1.79). Genes: lipe.L (A0A8J1L3Y4)
  a triacylglycerol + H2O = a diacylglycerol + a fatty acid + H(+) [RHEA:12044]
  1-(9Z-octadecenoyl)-glycerol + H2O = glycerol + (9Z)-octadecenoate + H(+) [RHEA:38487]
  1,2,3-tri-(9Z-octadecenoyl)-glycerol + H2O = di-(9Z)-octadecenoylglycerol + (9Z)-octadecenoate + H(+) [RHEA:38575]
  2-(9Z-octadecenoyl)-glycerol + H2O = glycerol + (9Z)-octadecenoate + H(+) [RHEA:38491]
  1,2-di-(9Z-octadecenoyl)-glycerol + (9Z)-octadecenoate + H(+) = 1,2,3-tri-(9Z-octadecenoyl)-glycerol + H2O [RHEA:38379]
  2-(5Z,8Z,11Z,14Z-eicosatetraenoyl)-glycerol + H2O = glycerol + (5Z,8Z,11Z,14Z)-eicosatetraenoate + H(+) [RHEA:26132]
  1,2-di-(9Z-octadecenoyl)-glycerol + H2O = (9Z-octadecenoyl)-glycerol + (9Z)-octadecenoate + H(+) [RHEA:38455]
  1-O-hexadecyl-2-acetyl-sn-glycerol + H2O = 1-O-hexadecyl-sn-glycerol + acetate + H(+) [RHEA:38563]
  1,2-di-(9Z-octadecenoyl)-sn-glycerol + H2O = (9Z-octadecenoyl)-glycerol + (9Z)-octadecenoate + H(+) [RHEA:39935]
  all-trans-retinyl hexadecanoate + H2O = all-trans-retinol + hexadecanoate + H(+) [RHEA:13933]
  a monoacylglycerol + H2O = glycerol + a fatty acid + H(+) [RHEA:15245]
  2,3-di-(9Z)-octadecenoyl-sn-glycerol + H2O = 2-(9Z-octadecenoyl)-glycerol + (9Z)-octadecenoate + H(+) [RHEA:38383]
  1,2-di-(9Z-octadecenoyl)-glycerol + H2O = 2-(9Z-octadecenoyl)-glycerol + (9Z)-octadecenoate + H(+) [RHEA:38659]
  cholesteryl (9Z-octadecenoate) + H2O = cholesterol + (9Z)-octadecenoate + H(+) [RHEA:33875]
  a diacylglycerol + H2O = a monoacylglycerol + a fatty acid + H(+) [RHEA:32731]
  1,3-di-(9Z-octadecenoyl)-glycerol + H2O = 1-(9Z-octadecenoyl)-glycerol + (9Z)-octadecenoate + H(+) [RHEA:39939]
Member: triacylglycerol lipase (EC 3.1.1.3); hormone-sensitive lipase (EC 3.1.1.79). Genes: lipe.S (A0A1L8FGV9)
  a triacylglycerol + H2O = a diacylglycerol + a fatty acid + H(+) [RHEA:12044]
  1-(9Z-octadecenoyl)-glycerol + H2O = glycerol + (9Z)-octadecenoate + H(+) [RHEA:38487]
  1,2,3-tri-(9Z-octadecenoyl)-glycerol + H2O = di-(9Z)-octadecenoylglycerol + (9Z)-octadecenoate + H(+) [RHEA:38575]
  2-(9Z-octadecenoyl)-glycerol + H2O = glycerol + (9Z)-octadecenoate + H(+) [RHEA:38491]
  1,2-di-(9Z-octadecenoyl)-glycerol + (9Z)-octadecenoate + H(+) = 1,2,3-tri-(9Z-octadecenoyl)-glycerol + H2O [RHEA:38379]
  2-(5Z,8Z,11Z,14Z-eicosatetraenoyl)-glycerol + H2O = glycerol + (5Z,8Z,11Z,14Z)-eicosatetraenoate + H(+) [RHEA:26132]
  1,2-di-(9Z-octadecenoyl)-sn-glycerol + H2O = (9Z-octadecenoyl)-glycerol + (9Z)-octadecenoate + H(+) [RHEA:39935]
  cholesteryl (9Z-octadecenoate) + H2O = cholesterol + (9Z)-octadecenoate + H(+) [RHEA:33875]
  1-O-hexadecyl-2-acetyl-sn-glycerol + H2O = 1-O-hexadecyl-sn-glycerol + acetate + H(+) [RHEA:38563]
  all-trans-retinyl hexadecanoate + H2O = all-trans-retinol + hexadecanoate + H(+) [RHEA:13933]
  a diacylglycerol + H2O = a monoacylglycerol + a fatty acid + H(+) [RHEA:32731]
  1,3-di-(9Z-octadecenoyl)-glycerol + H2O = 1-(9Z-octadecenoyl)-glycerol + (9Z)-octadecenoate + H(+) [RHEA:39939]
  1,2-di-(9Z-octadecenoyl)-glycerol + H2O = (9Z-octadecenoyl)-glycerol + (9Z)-octadecenoate + H(+) [RHEA:38455]
  a monoacylglycerol + H2O = glycerol + a fatty acid + H(+) [RHEA:15245]
  2,3-di-(9Z)-octadecenoyl-sn-glycerol + H2O = 2-(9Z-octadecenoyl)-glycerol + (9Z)-octadecenoate + H(+) [RHEA:38383]
  1,2-di-(9Z-octadecenoyl)-glycerol + H2O = 2-(9Z-octadecenoyl)-glycerol + (9Z)-octadecenoate + H(+) [RHEA:38659]
